Organism: Triticum dicoccoides
Source: MapMan bin assignment (PLAZA 5.0)

Phospholipid transverse translocation (36):
LOC119275867, LOC119285571, LOC119285611, LOC119292072, LOC119296229, LOC119296282, LOC119303440, LOC119304158, LOC119312093, LOC119324272, LOC119329833, LOC119337569, LOC119354896, TRIDC1AG019250, TRIDC1BG000420, TRIDC1BG024970, TRIDC1BG058850, TRIDC2AG026310, TRIDC2AG063440, TRIDC2AG066430, TRIDC2BG030750, TRIDC2BG043080, TRIDC2BG067480, TRIDC3AG026390, TRIDC4AG018080,
TRIDC5AG026510, TRIDC5AG055620, TRIDC5AG072940, TRIDC5BG059600, TRIDC5BG079630, TRIDC6AG021810, TRIDC6BG027500, TRIDC7AG050410, TRIDC7AG067150, TRIDC7BG043410, TRIDC7BG061010

TGD importer complex (8):
LOC119302959 TRIDC2AG059610 TRIDC2BG062960 TRIDC5AG006510 TRIDC5BG007580 TRIDC5BG057830 TRIDC7AG037250 TRIDC7BG028680

Cofactor (1):
- LOC119267770 (protein TRIGALACTOSYLDIACYLGLYCEROL 4, chloroplastic-like)

Cofactor (1):
LOC119307958

Long-chain acyl-CoA synthetase (6):
- LOC119286395 (long chain acyl-CoA synthetase 9, chloroplastic-like)
- LOC119295393 (long chain acyl-CoA synthetase 9, chloroplastic-like)
- LOC119302309 (long chain acyl-CoA synthetase 9, chloroplastic-like)
- LOC119308119 (long chain acyl-CoA synthetase 9, chloroplastic-like)
- TRIDC5AG027880
- TRIDC5BG029230

MapMan bin: Lipid metabolism > lipid trafficking > endoplasmic reticulum-plastid lipid transfer
Identifier: 5.8.2
Parent bin: Lipid metabolism > lipid trafficking
Child terms with annotated genes: Lipid metabolism > lipid trafficking > endoplasmic reticulum-plastid lipid transfer > phospholipid transverse translocation (36); Lipid metabolism > lipid trafficking > endoplasmic reticulum-plastid lipid transfer > TGD lipid importer complex (8); Lipid metabolism > lipid trafficking > endoplasmic reticulum-plastid lipid transfer > lipid trafficking cofactor (TGD4) (1); Lipid metabolism > lipid trafficking > endoplasmic reticulum-plastid lipid transfer > lipid trafficking cofactor (TGD5) (1); Lipid metabolism > lipid trafficking > endoplasmic reticulum-plastid lipid transfer > long-chain acyl-CoA synthetase (LACS9) (6)
